Organism: Glycine max
Source: MapMan bin assignment (PLAZA 5.0)

Genes assigned to this bin (5):
Glyma.10G286102, Glyma.18G028750, Glyma.18G028800, LOC100783691, LOC100790900

MapMan bin: Amino acid metabolism > biosynthesis > shikimate family > tryptophan > anthranilate synthase heterodimer > subunit alpha
Identifier: 4.1.5.3.1.1
Parent bin: Amino acid metabolism > biosynthesis > shikimate family > tryptophan > anthranilate synthase heterodimer
